Phytoene biosynthesis in Aurantimicrobium photophilum

Class: Carotenoid biosynthesis. Proteins placed by automatic annotation (unreviewed entries).

Other members. Genes: AURMO_01714 (A0A2Z3S259)
